A KEGG organism pathway
Organism: Ketogulonicigenium vulgare Y25 (Prokaryotes > Bacteria > Alphaproteobacteria > Ketogulonicigenium)
The steps and any description are KEGG's general ones. This genome's genes are matched to them by orthology.

## Reactions
* 4-Aminobutanoate <=> Succinate semialdehyde. 4-Aminobutanoate + Pyruvate <=> Succinate semialdehyde + L-Alanine (R10178, EC 2.6.1.96). Catalysed by 4-aminobutyrate---pyruvate transaminase: EIO_0885.
* Succinate <=> Fumarate. Quinone + Succinate <=> Hydroquinone + Fumarate (R02164, EC 1.3.5.1). Catalysed by succinate dehydrogenase flavoprotein subunit: sdhA (EIO_0122); succinate dehydrogenase iron-sulfur subunit: sdhB (EIO_0126); succinate dehydrogenase cytochrome b subunit: EIO_0120; succinate dehydrogenase membrane anchor subunit: sdhD (EIO_0121).
* Pyruvate => (S)-2-Acetolactate. (S)-2-Acetolactate + CO2 <=> 2 Pyruvate (R00226, EC 2.2.1.6). Catalysed by acetolactate synthase I/II/III large subunit: ilvB (EIO_1178); acetolactate synthase I/III small subunit: ilvH (EIO_1177).
* (R)-Acetoin <=> (R,R)-Butane-2,3-diol. (R,R)-Butane-2,3-diol + NAD+ <=> (R)-Acetoin + NADH + H+ (R02946, EC 1.1.1.4). Catalysed by (R,R)-butanediol dehydrogenase / meso-butanediol dehydrogenase / diacetyl reductase: EIO_0307; meso-butanediol dehydrogenase / (S,S)-butanediol dehydrogenase / diacetyl reductase: EIO_1668.
* Diacetyl => (R)-Acetoin. (R)-Acetoin + NAD+ <=> Diacetyl + NADH + H+ (R02855, EC 1.1.1.303). Catalysed by (R,R)-butanediol dehydrogenase / meso-butanediol dehydrogenase / diacetyl reductase: EIO_0307; meso-butanediol dehydrogenase / (S,S)-butanediol dehydrogenase / diacetyl reductase: EIO_1668.
* Diacetyl => (S)-Acetoin. Diacetyl + NADH + H+ <=> (S)-Acetoin + NAD+ (R09078, EC 1.1.1.304). Catalysed by meso-butanediol dehydrogenase / (S,S)-butanediol dehydrogenase / diacetyl reductase: EIO_1668.
* (S)-Acetoin <=> (S,S)-Butane-2,3-diol. (S,S)-Butane-2,3-diol + NAD+ <=> (S)-Acetoin + NADH + H+ (R03707, EC 1.1.1.76). Catalysed by meso-butanediol dehydrogenase / (S,S)-butanediol dehydrogenase / diacetyl reductase: EIO_1668.
* meso-2,3-Butanediol <=> (S)-Acetoin. meso-2,3-Butanediol + NAD+ <=> (S)-Acetoin + NADH + H+ (R10504, EC 1.1.1.-). Catalysed by (R,R)-butanediol dehydrogenase / meso-butanediol dehydrogenase / diacetyl reductase: EIO_0307.
* meso-2,3-Butanediol <=> (R)-Acetoin. meso-2,3-Butanediol + NAD+ <=> (R)-Acetoin + NADH + H+ (R10505, EC 1.1.1.-). Catalysed by meso-butanediol dehydrogenase / (S,S)-butanediol dehydrogenase / diacetyl reductase: EIO_1668.

## Compounds on the reference map, across all species
Pyruvate; Acetyl-CoA; L-Glutamate; 2-Oxoglutarate; Succinate; Succinyl-CoA; Fumarate; Methanol; Butanoyl-CoA; Acetoacetate; Acetone; Succinate semialdehyde; Butanoic acid; Acetoacetyl-CoA; 4-Aminobutanoate; (S)-3-Hydroxy-3-methylglutaryl-CoA; (R)-Malate; Diacetyl; (R)-Acetoin; Crotonoyl-CoA; 4-Hydroxybutanoic acid; (R)-3-Hydroxybutanoate; (S)-3-Hydroxybutanoyl-CoA; Maleic acid; Butanal; (S)-Acetoin; Propan-2-ol; Vinylacetyl-CoA; Glutaconyl-1-CoA; Butanoylphosphate; 2-Hydroxyglutarate; (R,R)-Butane-2,3-diol; (S,S)-Butane-2,3-diol; 2-Hydroxyglutaryl-CoA; (R)-3-Hydroxybutanoyl-CoA; (R)-3-((R)-3-Hydroxybutanoyloxy)butanoate; (S)-2-Acetolactate; 1-Butanol; Poly-beta-hydroxybutyrate; 3-Butynoate; 3-Butyn-1-al; 3-Butyn-1-ol; 4-Hydroxybutyryl-CoA; Methyl acetate; meso-2,3-Butanediol; Propane; Butane

This pathway is Butanoate metabolism - Ketogulonicigenium vulgare Y25.
KEGG pathway kvu00650
Class: Metabolism > Carbohydrate metabolism

## Related pathways
* Glycolysis / Gluconeogenesis; Citrate cycle (TCA cycle); Alanine, aspartate and glutamate metabolism; Arginine and proline metabolism; Pyruvate metabolism; Vitamin B6 metabolism
